Pathway: Cell cycle - Caulobacter - Brevundimonas intermedia
KEGG pathway bir04112
Organism: Brevundimonas intermedia (Prokaryotes > Bacteria > Alphaproteobacteria > Brevundimonas)
Genes are placed on KEGG's reference pathway by orthology. The organism may not use every step.
Only part of this genome's gene assignments is listed here.
Class: Cellular Processes > Cell growth and death

Interactions and regulation (reference wiring, genes placed by orthology):
* Key: -> activation, -| inhibition, => induced expression, =| repressed expression, --- binding, -+- dissociation, ..> indirect effect, -/- lost interaction, ... state change.
* cckA -> chpT (phosphorylation)
* chpT -| cpdR (phosphorylation)
* clpX -| cpdR

Genes:
* lon (ACETKC_10285): ATP-dependent Lon protease [K01338; EC 3.4.21.53]
* dnaA (ACETKC_14345): chromosomal replication initiator protein [K02313]
* murG (ACETKC_04005): UDP-N-acetylglucosamine--N-acetylmuramyl-(pentapeptide) pyrophosphoryl-undecaprenol N-acetylglucosamine transferase [K02563; EC 2.4.1.227]
* ACETKC_00545: Flp family type IVb pilin [K02651]
* ACETKC_01835: Flp family type IVb pilin [K02651]
* ftsZ (ACETKC_13380): cell division protein FtsZ [K03531]
* clpX (ACETKC_06960): ATP-dependent Clp protease ATP-binding subunit ClpX [K03544]
* ftsA (ACETKC_13390): cell division protein FtsA [K03590]
* rseP (ACETKC_09755): regulator of sigma E protease [K11749; EC 3.4.24.-]
* hfaA (ACETKC_04585): holdfast attachment protein HfaA [K13585]
* hfaB (ACETKC_04580): holdfast attachment protein HfaB [K13586]
* cckA (ACETKC_02620): two-component system, cell cycle sensor histidine kinase and response regulator CckA [K13587; EC 2.7.13.3]
* chpT (ACETKC_02605): histidine phosphotransferase ChpT [K13588]
* cpdR (ACETKC_15270): two-component system, cell cycle response regulator CpdR [K13589]
